Organism: Lentzea alba. Proteins placed by automatic annotation (unreviewed entries).

Member: aconitate hydratase (EC 4.2.1.3). Genes: G7043_17825 (A0A7C9VPN4)
  citrate = D-threo-isocitrate [RHEA:10336]
Member: 3-isopropylmalate dehydratase (EC 4.2.1.33). Genes: leuC (G7043_02375, A0A7C9VJZ2)
  (2R,3S)-3-isopropylmalate = (2S)-2-isopropylmalate [RHEA:32287]

Pathway: propanoate degradation (organic acid metabolism) in Lentzea alba.
